Fatty acid beta-oxidation in Amphritea opalescens

Class: Lipid metabolism. Proteins placed by automatic annotation (unreviewed entries).

Member: acetyl-CoA C-acyltransferase (EC 2.3.1.16). Genes: fadA (EH243_05970, A0A430KT47)
  an acyl-CoA + acetyl-CoA = a 3-oxoacyl-CoA + CoA [RHEA:21564]
Member: 3-hydroxyacyl-CoA dehydrogenase (EC 1.1.1.35). Genes: EH243_12865 (A0A430KPQ4), fadB (EH243_05975, A0A430KT00), fadB (EH243_01915, A0A430KW67)
  a (3S)-3-hydroxyacyl-CoA + NAD(+) = a 3-oxoacyl-CoA + NADH + H(+) [RHEA:22432]
